AGORA2 Haemophilus aegyptius ATCC 11116: CoA synthesis
Organism: Haemophilus aegyptius ATCC 11116
8 reactions and 5 genes.
Reactions are grouped by the subsystem they have in other AGORA2 strains.

reaction | equation | compartment | EC | gene rule | PMID
ACPS1: acyl-carrier protein synthase | apoprotein + CoA => acyl carrier protein + H+ + adenosine 3,5-bismonophosphate(4-) | cytoplasm | 2.7.8.7 | - | -
DPRr: 2 dehydropantoate 2 reductase | 2-Dehydropantoate + H+ + NADPH <=> NADP+ + (R)-Pantoate | cytoplasm | 1.1.1.169 | HMPREF9095_RS07800 | -
PNTK: Pantothenate Kinase | ATP + (R)-Pantothenate => D-4-Phosphopantothenate + ADP + H+ | cytoplasm | 2.7.1.33 | HMPREF9095_RS07595 | -
PPNCL3: Phosphopantothenate-Cysteine Ligase | D-4-Phosphopantothenate + ATP + L-cysteine => N-((R)-4-Phosphopantothenoyl)-L-cysteine + AMP + H+ + Diphosphate | cytoplasm | 6.3.2.-, 6.3.2.5 | HMPREF9095_RS05685 | -
PPCDC: Phosphopantothenoylcysteine Decarboxylase | N-((R)-4-Phosphopantothenoyl)-L-cysteine + H+ => CO2 + Pantetheine 4-phosphate | cytoplasm | 4.1.1.36 | HMPREF9095_RS05685 and HMPREF9095_RS05685 | -
PTPAT: Phosphopantetheine Adenylyltransferase (Ec 2.7.7.3) | ATP + H+ + Pantetheine 4-phosphate => Dephospho-CoA + Diphosphate | cytoplasm | - | HMPREF9095_RS07470 | -
DPCOAK: Dephospho Coenzyme A Kinase | ATP + Dephospho-CoA => ADP + CoA + H+ | cytoplasm | 2.7.1.24 | HMPREF9095_RS06020 | -
r0671: (R)-4-Phosphopantothenate:L-Cysteine Ligase Ec:6.3.2.5 | D-4-Phosphopantothenate + CTP + L-cysteine => N-((R)-4-Phosphopantothenoyl)-L-cysteine + CMP + H+ + Diphosphate | cytoplasm | 6.3.2.5 | HMPREF9095_RS05685 | -